Amino acid metabolism > biosynthesis > shikimate family > shikimate pathway > 3-dehydroquinate synthase
Vaccinium macrocarpon, MapMan bin assignment (PLAZA 5.0)

Identifier: 4.1.5.1.2
Parent bin: Amino acid metabolism > biosynthesis > shikimate family > shikimate pathway

Genes assigned to this bin (2):
- vmacro22193
- vmacro18426
